LPS core biosynthesis in Xenorhabdus vietnamensis

Class: Bacterial outer membrane biogenesis. Proteins placed by automatic annotation (unreviewed entries).

Member: ADP-glyceromanno-heptose 6-epimerase (EC 5.1.3.20). Genes: hldD (Xvie_02899, A0A1Y2S9Q0)
  ADP-D-glycero-beta-D-manno-heptose = ADP-L-glycero-beta-D-manno-heptose [RHEA:17577]
Member: D-glycero-beta-D-manno-heptose-7-phosphate kinase (EC 2.7.1.167); D-glycero-beta-D-manno-heptose 1-phosphate adenylyltransferase (EC 2.7.7.70). Genes: hldE (Xvie_00977, A0A1Y2SHW2)
  D-glycero-beta-D-manno-heptose 7-phosphate + ATP = D-glycero-beta-D-manno-heptose 1,7-bisphosphate + ADP + H(+) [RHEA:27473]
  D-glycero-beta-D-manno-heptose 1-phosphate + ATP + H(+) = ADP-D-glycero-beta-D-manno-heptose + diphosphate [RHEA:27465]
Member: lipid IVA 3-deoxy-D-manno-octulosonic acid transferase (EC 2.4.99.12); (Kdo)-lipid IVA 3-deoxy-D-manno-octulosonic acid transferase (EC 2.4.99.13). Genes: Xvie_02889 (A0A1Y2S9P1)
  lipid IVA (E. coli) + CMP-3-deoxy-beta-D-manno-octulosonate = alpha-Kdo-(2->6)-lipid IVA (E. coli) + CMP + H(+) [RHEA:28066]
  alpha-Kdo-(2->6)-lipid IVA (E. coli) + CMP-3-deoxy-beta-D-manno-octulosonate = alpha-Kdo-(2->4)-alpha-Kdo-(2->6)-lipid IVA (E. coli) + CMP + H(+) [RHEA:28062]
